Organism: Nocardioides cavernae. Proteins placed by automatic annotation (unreviewed entries).

Other members. Genes: F4692_003576 (A0A7Y9KV18)

Pathway: phytoene biosynthesis (carotenoid biosynthesis) in Nocardioides cavernae.
